Organism: Trichoderma simmonsii. Proteins placed by automatic annotation (unreviewed entries).

Member: succinate-semialdehyde dehydrogenase (NAD(+)) (EC 1.2.1.24); succinate-semialdehyde dehydrogenase [NAD(P)(+)] (EC 1.2.1.16); succinate-semialdehyde dehydrogenase (NADP(+)) (EC 1.2.1.79). Genes: H0G86_004421 (A0A8G0L7K8), H0G86_011650 (A0A8G0PL87)
  succinate semialdehyde + NAD(+) + H2O = succinate + NADH + 2 H(+) [RHEA:13217]
  succinate semialdehyde + NADP(+) + H2O = succinate + NADPH + 2 H(+) [RHEA:13213]

Pathway: 4-aminobutanoate degradation (amino-acid degradation) in Trichoderma simmonsii.
